N(7)-methylguanine-tRNA biosynthesis in Diplocarpon coronariae

Class: tRNA modification. Proteins placed by automatic annotation (unreviewed entries).

Member: tRNA (guanine(46)-N(7))-methyltransferase (EC 2.1.1.33). Genes: TRM8 (B2J93_2665, A0A218Z885)
  guanosine(46) in tRNA + S-adenosyl-L-methionine = N(7)-methylguanosine(46) in tRNA + S-adenosyl-L-homocysteine [RHEA:42708]
Other members. Genes: B2J93_941 (A0A218ZE60)
